# Abcb1b
Organism: Rattus norvegicus (translated from human by orthology)
Evidence: text mining, prediction, high-throughput screens or automatic expansion of pathway diagrams; not curated as such by hand
Identifier: A0A8I6AMR4

Text-mined or predicted regulation:
Transcription factors without a cited paper, each regulates transcription of Abcb1b: A0A8I5ZMQ8, E2f4, Esr1, Fos, Foxa1, Gata3, Hnf4a, Tfap2c [PAZAR, DoRothEA confidence D]; A6IBW0, A6JNT8, A6KID6, Cebpb, E2f6, Ep300, Gata1, Gata2, Jun, Jund, Max, Myc, Tal1, Yy1 [ENCODE-distal]; Egr1 [ENCODE-distal, HOCOMOCO, PAZAR, DoRothEA confidence C]; Ets1, Spi1 [RegNetwork, TRED, DoRothEA confidence D]; Mef2c [ReMap, DoRothEA confidence D]; Runx1 [HOCOMOCO, JASPAR, PAZAR, DoRothEA confidence C]